EMBL GEMs Streptomyces autolyticus CGMCC0516: Cofactor and Prosthetic Group Biosynthesis
Organism: Streptomyces autolyticus CGMCC0516
134 reactions and 136 genes.
The model file names no subsystems; reactions are grouped by the subsystem or pathway that their identifiers have in BiGG, VMH, KEGG or MetaCyc, so a group may be only a fragment of its pathway.

1. 4-amino-4-deoxychorismate synthase (ADCS), EC 2.6.1.85
   Chorismate + L-Glutamine → 4-amino-4-deoxychorismate + L-Glutamate  (cytosol)
   Genes: WP_079256002.1 or (WP_079257073.1 and WP_079257299.1) or (WP_079258293.1 and WP_079259630.1)

2. 4-aminobenzoate synthase (ADCL), EC 4.1.3.38
   4-amino-4-deoxychorismate → 4-Aminobenzoate + H+ + Pyruvate  (cytosol)
   Genes: WP_079256002.1 or WP_079257080.1 or WP_079259650.1

3. Dihydropteroate synthase (DHPS2), EC 2.5.1.15
   4-Aminobenzoate + 6-hydroxymethyl-dihydropterin pyrophosphate → Dihydropteroate + Diphosphate  (cytosol)
   Genes: WP_069864330.1 or WP_079258109.1

4. Dihydrofolate synthase (DHFS), EC 6.3.2.17
   ATP + Dihydropteroate + L-Glutamate → ADP + 7,8-Dihydrofolate + H+ + Phosphate  (cytosol)
   Genes: WP_069865850.1

5. Dihydrofolate reductase (DHFR), EC 1.5.1.3
   7,8-Dihydrofolate + H+ + NADPH ⇌ NADP+ + 5,6,7,8-Tetrahydrofolate  (cytosol)
   Genes: WP_069867084.1

6. 1-deoxy-D-xylulose 5-phosphate synthase (DXPS), EC 2.2.1.7
   Glyceraldehyde 3-phosphate + H+ + Pyruvate → CO2 + 1-deoxy-D-xylulose 5-phosphate  (cytosol)
   Genes: WP_069867190.1

7. 1-deoxy-D-xylulose reductoisomerase (DXPRIi), EC 1.1.1.267
   1-deoxy-D-xylulose 5-phosphate + H+ + NADPH → 2-C-methyl-D-erythritol 4-phosphate + NADP+  (cytosol)
   Genes: WP_079259154.1

8. 2-C-methyl-D-erythritol 4-phosphate cytidylyltransferase (MEPCT), EC 2.7.7.60
   2-C-methyl-D-erythritol 4-phosphate + CTP + H+ → 4-(cytidine 5'-diphospho)-2-C-methyl-D-erythritol + Diphosphate  (cytosol)
   Genes: WP_069875127.1

9. 4-(cytidine 5'-diphospho)-2-C-methyl-D-erythritol kinase (CDPMEK), EC 2.7.1.148
   4-(cytidine 5'-diphospho)-2-C-methyl-D-erythritol + ATP → 2-phospho-4-(cytidine 5'-diphospho)-2-C-methyl-D-erythritol + ADP + H+  (cytosol)
   Genes: WP_079258723.1

10. 2-C-methyl-D-erythritol 2,4-cyclodiphosphate synthase (MECDPS), EC 4.6.1.12
   2-phospho-4-(cytidine 5'-diphospho)-2-C-methyl-D-erythritol → 2-C-methyl-D-erythritol 2,4-cyclodiphosphate + CMP  (cytosol)
   Genes: WP_079258070.1

11. 2C-methyl-D-erythritol 2,4 cyclodiphosphate dehydratase (MECDPDH2)
   2-C-methyl-D-erythritol 2,4-cyclodiphosphate + NADH → 1-hydroxy-2-methyl-2-(E)-butenyl 4-diphosphate + H2O + NAD+  (cytosol)
   Genes: WP_079257075.1 or WP_079259578.1

12. 1-hydroxy-2-methyl-2-(E)-butenyl 4-diphosphate reductase (dmpp) (DMPPS), EC 1.17.1.2
   H+ + 1-hydroxy-2-methyl-2-(E)-butenyl 4-diphosphate + NADH → Dimethylallyl diphosphate + H2O + NAD+  (cytosol)
   Genes: WP_069870009.1 or WP_079258814.1

13. Dimethylallyltranstransferase (DMATT), EC 2.5.1.1
   Dimethylallyl diphosphate + Isopentenyl diphosphate → Geranyl diphosphate + Diphosphate  (cytosol)
   Genes: WP_069872375.1 or WP_079256241.1 or WP_079256570.1 or WP_079257673.1

14. Geranyltranstransferase (GRTT), EC 2.5.1.10
   Geranyl diphosphate + Isopentenyl diphosphate → Farnesyl diphosphate + Diphosphate  (cytosol)
   Genes: WP_069864541.1 or WP_069872613.1 or WP_079256241.1 or WP_079256570.1 or WP_079257673.1

15. Heme O synthase (HEMEOS), EC 2.5.1.-
   Farnesyl diphosphate + H2O + Protoheme → Heme O + Diphosphate  (cytosol)

16. Octaprenyl pyrophosphate synthase (OCTDPS), EC 2.5.1.90
   Farnesyl diphosphate + 5 Isopentenyl diphosphate → All-trans-Octaprenyl diphosphate + 5 Diphosphate  (cytosol)
   Genes: WP_069865321.1 or WP_079257673.1

17. 1,4-dihydroxy-2-naphthoate octaprenyltransferase (DHNAOT4), EC 2.5.1.74
   1,4-Dihydroxy-2-naphthoate + H+ + All-trans-Octaprenyl diphosphate → 2-Demethylmenaquinol 8 + CO2 + Diphosphate  (cytosol)
   Genes: WP_079153049.1 and WP_079258531.1

18. S-adenosylmethione:2-demthylmenaquinole methyltransferase (menaquinone 8) (AMMQLT8), EC 2.1.1.163
   2-Demethylmenaquinol 8 + S-Adenosyl-L-methionine → S-Adenosyl-L-homocysteine + H+ + Menaquinol 8  (cytosol)
   Genes: WP_079256307.1 or WP_079258761.1

19. Hydroxybenzoate octaprenyltransferase (HBZOPT), EC 2.5.1.39
   4-Hydroxybenzoate + All-trans-Octaprenyl diphosphate → 3-Octaprenyl-4-hydroxybenzoate + Diphosphate  (cytosol)

20. Octaprenyl-hydroxybenzoate decarboxylase (OPHBDC), EC 4.1.1.98
   3-Octaprenyl-4-hydroxybenzoate + H+ → 2-Octaprenylphenol + CO2  (cytosol)
   Genes: WP_069865392.1 or WP_079153049.1 or (WP_069865392.1 and WP_079153049.1)

21. 2-Octaprenylphenol hydroxylase (OPHHX)
   2-Octaprenylphenol + 0.5 O2 → 2-Octaprenyl-6-hydroxyphenol  (cytosol)
   Genes: WP_079259266.1

22. Undecaprenyl diphosphate synthase (UDCPDPS), EC 2.5.1, 2.5.1.31, 2.5.1.
   Farnesyl diphosphate + 8 Isopentenyl diphosphate → 8 Diphosphate + Undecaprenyl diphosphate  (cytosol)
   Genes: WP_079153200.1

23. Isopentenyl-diphosphate D-isomerase (IPDDI), EC 5.3.3.2
   Isopentenyl diphosphate ⇌ Dimethylallyl diphosphate  (cytosol)
   Genes: WP_069872410.1 or WP_079257064.1

24. 1-hydroxy-2-methyl-2-(E)-butenyl 4-diphosphate reductase (ipdp) (IPDPS), EC 1.17.1.2
   H+ + 1-hydroxy-2-methyl-2-(E)-butenyl 4-diphosphate + NADH → H2O + Isopentenyl diphosphate + NAD+  (cytosol)
   Genes: WP_069870009.1 or WP_079258814.1

25. Pyridoxine 5'-phosphate synthase (PDX5PS)
   1-deoxy-D-xylulose 5-phosphate + NAD+ + O-Phospho-4-hydroxy-L-threonine → CO2 + H+ + 2 H2O + NADH + Pyridoxine 5'-phosphate + Phosphate  (cytosol)

26. Pyridoxine 5'-phosphate oxidase (PDX5POi), EC 1.4.3.5
   O2 + Pyridoxine 5'-phosphate → Hydrogen peroxide + Pyridoxal 5'-phosphate  (cytosol)
   Genes: WP_079258618.1 or WP_087684227.1

27. D-alanine transaminase (ALATA_D2)
   D-Alanine + Pyridoxal 5'-phosphate → Pyridoxamine 5'-phosphate + Pyruvate  (cytosol)
   Genes: WP_079258100.1

28. Hypothetical enyme (HYPOE), EC 3.1.3.74
   H2O + Pyridoxamine 5'-phosphate → Phosphate + Pyridoxamine  (cytosol)
   Genes: WP_069863778.1

29. Pyridoxamine 5'-phosphate oxidase (PYAM5PO), EC 1.4.3.5
   H2O + O2 + Pyridoxamine 5'-phosphate → Hydrogen peroxide + Ammonium + Pyridoxal 5'-phosphate  (cytosol)
   Genes: WP_087684227.1

30. Alanine transaminase (ALATA_L2)
   L-Alanine + Pyridoxal 5'-phosphate → Pyridoxamine 5'-phosphate + Pyruvate  (cytosol)
   Genes: WP_079258100.1

31. Pyridoxal 5-phosphate phosphatase (PYDXPP), EC 3.1.3.74
   H2O + Pyridoxal 5'-phosphate → Phosphate + Pyridoxal  (cytosol)
   Genes: WP_069863778.1 or WP_079152831.1 or WP_079260568.1

32. Pyridoxal kinase (PYDXK), EC 2.7.1.35
   ATP + Pyridoxal → ADP + H+ + Pyridoxal 5'-phosphate  (cytosol)

33. Pyridoxine 5-phosphate phosphatase (PDXPP), EC 3.1.3.74
   H2O + Pyridoxine 5'-phosphate → Phosphate + Pyridoxine  (cytosol)
   Genes: WP_069863778.1 or WP_079260568.1

34. Thiazole phosphate synthesis (THZPSN)
   ATP + L-Cysteine + 1-deoxy-D-xylulose 5-phosphate + L-Tyrosine → 4-Methyl-5-(2-phosphoethyl)-thiazole + L-Alanine + AMP + CO2 + H+ + H2O + Diphosphate + 4-Hydroxy-benzyl alcohol  (cytosol)
   Genes: WP_079257293.1 or WP_079260412.1

35. Thiamine-phosphate diphosphorylase (TMPPP), EC 2.5.1.3
   2-Methyl-4-amino-5-hydroxymethylpyrimidine diphosphate + 4-Methyl-5-(2-phosphoethyl)-thiazole + H+ → Diphosphate + Thiamin monophosphate  (cytosol)
   Genes: WP_069866486.1 or WP_079257292.1

36. Thiamine-phosphate kinase (TMPK), EC 2.7.4.16
   ATP + Thiamin monophosphate → ADP + Thiamine diphosphate  (cytosol)
   Genes: WP_069866488.1 or WP_079255931.1

37. Acidphosphatase (THMDP), EC 3.1.3.2
   2 H2O + Thiamine diphosphate → H+ + 2 Phosphate + Thiamin  (cytosol)
   Genes: WP_079257875.1

38. Thiamine kinase (TMK), EC 2.7.1.89
   ATP + Thiamin → ADP + H+ + Thiamin monophosphate  (cytosol)

39. Gamma-glutamylcysteine synthetase (GLUCYS), EC 6.3.2.2
   ATP + L-Cysteine + L-Glutamate → ADP + Gamma-L-Glutamyl-L-cysteine + H+ + Phosphate  (cytosol)
   Genes: WP_069860704.1

40. Glutathione synthetase (GTHS), EC 6.3.2.3
   ATP + Gamma-L-Glutamyl-L-cysteine + Glycine → ADP + Reduced glutathione + H+ + Phosphate  (cytosol)

41. Formaldehyde glutathione ligase (spontaneous) (FALGTHLs), EC 4.4.1.22
   Formaldehyde + Reduced glutathione ⇌ Hydroxymethylglutathione  (cytosol)
   Genes: none (spontaneous)

42. Formaldehyde dehydrogenase (FALDH2), EC 1.1.1, 1.1.1.284
   Hydroxymethylglutathione + NAD+ ⇌ S-Formylglutathione + H+ + NADH  (cytosol)
   Genes: WP_079260609.1

43. S-Formylglutathione hydralase (SFGTHi), EC 3.1.2.12
   S-Formylglutathione + H2O → Formate + Reduced glutathione + H+  (cytosol)
   Genes: WP_079258534.1

44. Glutathione oxidoreductase (GTHOr), EC 1.8.1.7
   Oxidized glutathione + H+ + NADPH ⇌ 2 Reduced glutathione + NADP+  (cytosol)
   Genes: WP_079260274.1

45. Glutamyl-tRNA synthetase (GLUTRS), EC 6.1.1.24
   ATP + L-Glutamate + TRNA (Glu) → AMP + L-Glutamyl-tRNA(Glu) + Diphosphate  (cytosol)

46. Glutamyl-tRNA reductase (GLUTRR), EC 1.2.1.70
   L-Glutamyl-tRNA(Glu) + H+ + NADPH → L-Glutamate 1-semialdehyde + NADP+ + TRNA (Glu)  (cytosol)
   Genes: WP_079258513.1

47. Glutamate-1-semialdehyde aminotransferase (G1SAT), EC 5.4.3.8
   L-Glutamate 1-semialdehyde ⇌ 5-Amino-4-oxopentanoate  (cytosol)
   Genes: WP_079255840.1 or WP_079258529.1

48. Porphobilinogen synthase (PPBNGS), EC 4.2.1.24
   2 5-Amino-4-oxopentanoate → H+ + 2 H2O + Porphobilinogen  (cytosol)
   Genes: WP_079258516.1

49. Hydroxymethylbilane synthase (HMBS), EC 4.3.1.8
   H2O + 4 Porphobilinogen → Hydroxymethylbilane + 4 Ammonium  (cytosol)
   Genes: WP_069867049.1 or WP_079258514.1

50. Uroporphyrinogen-III synthase (UPP3S), EC 4.2.1.75
   Hydroxymethylbilane → H2O + Uroporphyrinogen III  (cytosol)
   Genes: WP_079258515.1

51. Uroporphyrinogen methyltransferase (UPP3MT), EC 2.1.1.107
   2 S-Adenosyl-L-methionine + Uroporphyrinogen III → 2 S-Adenosyl-L-homocysteine + Dihydrosirohydrochlorin + H+  (cytosol)
   Genes: WP_079259621.1

52. Sirohydrochlorin dehydrogenase (NAD) (SHCHD2), EC 1.3.1.76
   Dihydrosirohydrochlorin + NAD+ → H+ + NADH + Sirohydrochlorin  (cytosol)
   Genes: WP_079259621.1

53. Sirohydrochlorin ferrochelatase (SHCHF), EC 4.99.1.4
   Fe2+ + Sirohydrochlorin → 3 H+ + Siroheme  (cytosol)
   Genes: WP_079259621.1

54. SHCHD3
   Dihydrosirohydrochlorin + NAD+ → H+ + NADH + Sirohydrochlorin 2  (cytosol)
   Genes: WP_079259621.1

55. Uroporphyrinogen decarboxylase (uroporphyrinogen III) (UPPDC1), EC 4.1.1.37
   4 H+ + Uroporphyrinogen III → 4 CO2 + Coproporphyrinogen III  (cytosol)
   Genes: WP_069867183.1

56. Coproporphyrinogen oxidase (O2 required) (CPPPGO), EC 1.3.3.3
   Coproporphyrinogen III + 2 H+ + O2 → 2 CO2 + 2 H2O + Protoporphyrinogen IX  (cytosol)
   Genes: WP_079257604.1

57. Protoporphyrinogen oxidase (aerobic) (PPPGO), EC 1.3.3.4
   1.5 O2 + Protoporphyrinogen IX → 3 H2O + Protoporphyrin  (cytosol)
   Genes: WP_079257547.1 or WP_079259305.1

58. Ferrochelatase (FCLT), EC 4.99.1.1
   Fe2+ + Protoporphyrin → 2 H+ + Protoheme  (cytosol)
   Genes: WP_069867839.1

59. O-Phospho-4-hydroxy-L-threonine:2-oxoglutarate aminotransferase (OHPBAT), EC 2.6.1.52
   L-Glutamate + 2-Oxo-3-hydroxy-4-phosphobutanoate ⇌ 2-Oxoglutarate + O-Phospho-4-hydroxy-L-threonine  (cytosol)
   Genes: WP_069870560.1

60. 4-Hydroxy-L-threonine synthase (4HTHRS), EC 4.2.3.1
   H2O + O-Phospho-4-hydroxy-L-threonine → 4-Hydroxy-L-threonine + Phosphate  (cytosol)
   Genes: WP_069866854.1 or WP_079255731.1

61. 4-Hydroxy-L-threonine kinase (4HTHRK), EC 2.7.1
   4-Hydroxy-L-threonine + ATP → ADP + H+ + O-Phospho-4-hydroxy-L-threonine  (cytosol)

62. S-adenosylmethione:2-demethylmenaquinone methyltransferase (AMMQT8_2)
   2-Demethylmenaquinone 8 + S-Adenosyl-L-methionine → S-Adenosyl-L-homocysteine + H+ + Menaquinone 8  (cytosol)
   Genes: WP_069869016.1 or WP_079256307.1

63. 4-amino-2-methyl-5-phosphomethylpyrimidine synthetase (AMPMS)
   5-amino-1-(5-phospho-D-ribosyl)imidazole + H2O → 4-Amino-2-methyl-5-phosphomethylpyrimidine + 2 Formate + 4 H+  (cytosol)
   Genes: WP_069861149.1

64. Phosphomethylpyrimidine kinase (PMPK), EC 2.7.4.7
   4-Amino-2-methyl-5-phosphomethylpyrimidine + ATP → 2-Methyl-4-amino-5-hydroxymethylpyrimidine diphosphate + ADP  (cytosol)
   Genes: WP_069866486.1

65. 4-amino-2-methyl-5-phosphomethylpyrimidine synthetase (AMPMS2)
   5-amino-1-(5-phospho-D-ribosyl)imidazole + H2O + NAD+ → 4-Amino-2-methyl-5-phosphomethylpyrimidine + 2 Formate + 3 H+ + NADH  (cytosol)
   Genes: WP_069861149.1

66. Aspartate 1-decarboxylase (ASP1DC), EC 4.1.1.15
   L-Aspartate + H+ → Beta-Alanine + CO2  (cytosol)
   Genes: WP_079258681.1

67. Pantothenate synthase (PANTS), EC 6.3.2.1
   Beta-Alanine + ATP + (R)-Pantoate → AMP + H+ + (R)-Pantothenate + Diphosphate  (cytosol)
   Genes: WP_079153384.1 or WP_079260546.1

68. Pantothenate kinase (PNTK), EC 2.7.1.33
   ATP + (R)-Pantothenate → D-4'-Phosphopantothenate + ADP + H+  (cytosol)
   Genes: WP_069860870.1 or WP_069865638.1 or WP_079257941.1

69. Phosphopantothenate-cysteine ligase (PPNCL2), EC 6.3.2.5
   D-4'-Phosphopantothenate + CTP + L-Cysteine → N-((R)-4-Phosphopantothenoyl)-L-cysteine + CMP + H+ + Diphosphate  (cytosol)
   Genes: WP_069869797.1 or WP_079258176.1

70. Phosphopantothenoylcysteine decarboxylase (PPCDC), EC 4.1.1.36
   N-((R)-4-Phosphopantothenoyl)-L-cysteine + H+ → CO2 + Pantetheine 4'-phosphate  (cytosol)
   Genes: WP_069869797.1 or WP_079258176.1

71. Pantetheine-phosphate adenylyltransferase (PTPATi), EC 2.7.7.3
   ATP + H+ + Pantetheine 4'-phosphate → Dephospho-CoA + Diphosphate  (cytosol)
   Genes: WP_069866482.1

72. Dephospho-CoA kinase (DPCOAK), EC 2.7.1.24
   ATP + Dephospho-CoA → ADP + CoA + H+  (cytosol)
   Genes: WP_079257227.1

73. L-aspartate oxidase (ASPO5), EC 1.5.99
   L-Aspartate + Fumarate → H+ + Iminoaspartate + Succinate  (cytosol)
   Genes: WP_079260547.1

74. Quinolinate synthase (QULNS), EC 2.5.1.72
   Dihydroxyacetone phosphate + Iminoaspartate → 2 H2O + Phosphate + Quinolinate  (cytosol)
   Genes: WP_079257314.1

75. Nicotinate-nucleotide diphosphorylase (carboxylating) (NNDPR), EC 2.4.2.19
   2 H+ + 5-Phospho-alpha-D-ribose 1-diphosphate + Quinolinate → CO2 + Nicotinate D-ribonucleotide + Diphosphate  (cytosol)
   Genes: WP_079258098.1

76. Biotin synthase (BTS3r), EC 2.8.1.6
   Dethiobiotin + 2 Sulfur ⇌ Biotin + Hydrogen sulfide  (cytosol)
   Genes: WP_079259827.1

77. Cobinamide adenyltransferase (CBIAT), EC 2.5.1.17
   ATP + Cobinamide + H+ ⇌ Adenosyl cobinamide + Inorganic triphosphate  (cytosol)
   Genes: WP_037949564.1

78. Cob(I)alamin adenosyltransferase (CBLAT), EC 2.5.1.17
   ATP + Cob(I)alamin + H+ ⇌ Adenosylcobalamin + Inorganic triphosphate  (cytosol)
   Genes: WP_037949564.1

79. Cobinamide adenyltransferase (CBIAT_DELETE)
   ATP + Cobinamide + H2O → Adenosyl cobinamide + Phosphate + Diphosphate  (cytosol)

80. Cob(I)alamin adenosyltransferase (CBLAT_DELETE), EC 2.5.1.17
   ATP + Cob(I)alamin + H2O → Adenosylcobalamin + Phosphate + Diphosphate  (cytosol)

81. 3,4-Dihydroxy-2-butanone-4-phosphate synthase (DB4PS), EC 4.1.99.12
   D-Ribulose 5-phosphate → 3,4-dihydroxy-2-butanone 4-phosphate + Formate + H+  (cytosol)
   Genes: WP_069869884.1 or WP_079153428.1

82. Riboflavin synthase (RBFSa), EC 2.5.1.78
   4-(1-D-Ribitylamino)-5-aminouracil + 3,4-dihydroxy-2-butanone 4-phosphate → 6,7-Dimethyl-8-(1-D-ribityl)lumazine + 2 H2O + Phosphate  (cytosol)
   Genes: WP_079259682.1 and WP_079259683.1

83. Riboflavin synthase (RBFSb), EC 2.5.1.9
   2 6,7-Dimethyl-8-(1-D-ribityl)lumazine → 4-(1-D-Ribitylamino)-5-aminouracil + Riboflavin  (cytosol)
   Genes: WP_079259682.1 and WP_079259683.1

84. Riboflavin kinase (RBFK), EC 2.7.1.26
   ATP + Riboflavin → ADP + FMN + H+  (cytosol)
   Genes: WP_069869030.1 or WP_069874029.1

85. FMN adenylyltransferase (FMNAT), EC 2.7.7.2
   ATP + FMN + H+ → FAD + Diphosphate  (cytosol)
   Genes: WP_069874029.1

86. FMN reductase (FMNRx), EC 1.5.1.42
   FMN + H+ + NADH → Reduced FMN + NAD+  (cytosol)
   Genes: WP_069872473.1 or WP_079256359.1 or WP_079256689.1

87. FMN reductase (FMNRx2), EC 1.5.1.39
   FMN + H+ + NADPH → Reduced FMN + NADP+  (cytosol)
   Genes: WP_069872473.1 or WP_079256359.1

88. Erythrose 4-phosphate dehydrogenase (E4PD), EC 1.2.1.72
   D-Erythrose 4-phosphate + H2O + NAD+ ⇌ 4-Phospho-D-erythronate + 2 H+ + NADH  (cytosol)
   Genes: WP_069862489.1

89. Erythronate 4-phosphate (4per) dehydrogenase (PERD), EC 1.1.1.290
   4-Phospho-D-erythronate + NAD+ ⇌ H+ + NADH + 2-Oxo-3-hydroxy-4-phosphobutanoate  (cytosol)

90. FAD reductase (FADRx), EC 1.5.1.45
   FAD + H+ + NADH → FADH2 + NAD+  (cytosol)
   Genes: WP_069870649.1

91. Glutathione hydralase (periplasmic) (GTHRDHpp), EC 3.4.19, 3.4.19.13
   Reduced glutathione + H2O → Cys-Gly + L-Glutamate  (periplasm)

92. GTP cyclohydrolase I (GTPCI), EC 3.5.4.16
   GTP + H2O → 2-Amino-4-hydroxy-6-(erythro-1,2,3-trihydroxypropyl)dihydropteridine triphosphate + Formate + H+  (cytosol)
   Genes: WP_069860893.1

93. Dihydroneopterin triphosphate pyrophosphatase (DNTPPA), EC 3.6.1.67
   2-Amino-4-hydroxy-6-(erythro-1,2,3-trihydroxypropyl)dihydropteridine triphosphate + H2O → Dihydroneopterin monophosphate + H+ + Diphosphate  (cytosol)
   Genes: WP_069860353.1 or WP_069864415.1 or WP_079258386.1

94. Dihydroneopterin monophosphate dephosphorylase (DNMPPA), EC 3.6.1.-
   Dihydroneopterin monophosphate + H2O → Dihydroneopterin + Phosphate  (cytosol)
   Genes: WP_069860353.1 or WP_079258162.1 or WP_079258668.1

95. Dihydroneopterin aldolase reversible (DHNPA2r), EC 4.1.2.25
   Dihydroneopterin ⇌ 6-hydroxymethyl dihydropterin + Glycolaldehyde  (cytosol)
   Genes: WP_079152810.1

96. 6-hydroxymethyl-dihydropterin pyrophosphokinase (HPPK2), EC 2.7.6.3
   6-hydroxymethyl dihydropterin + ATP → 6-hydroxymethyl-dihydropterin pyrophosphate + AMP + H+  (cytosol)
   Genes: WP_079258110.1

97. GTP cyclohydrolase II (25drapp) (GTPCII2), EC 3.5.4.25
   GTP + 3 H2O → 2,5-Diamino-6-(ribosylamino)-4-(3H)-pyrimidinone 5'-phosphate + Formate + 2 H+ + Diphosphate  (cytosol)
   Genes: WP_069869884.1

98. Diaminohydroxyphosphoribosylaminopryrimidine deaminase (25drapp) (DHPPDA2), EC 3.5.4.26
   2,5-Diamino-6-(ribosylamino)-4-(3H)-pyrimidinone 5'-phosphate + H+ + H2O → 5-Amino-6-(5'-phosphoribosylamino)uracil + Ammonium  (cytosol)
   Genes: WP_079259681.1

99. 5-amino-6-(5-phosphoribosylamino)uracil reductase (APRAUR), EC 1.1.1.193
   5-Amino-6-(5'-phosphoribosylamino)uracil + H+ + NADPH → 5-Amino-6-(5'-phosphoribitylamino)uracil + NADP+  (cytosol)
   Genes: WP_079259314.1 or WP_079259681.1

100. Pyrimidine phosphatase (PMDPHT), EC 3.1.3.-
   5-Amino-6-(5'-phosphoribitylamino)uracil + H2O → 4-(1-D-Ribitylamino)-5-aminouracil + Phosphate  (cytosol)

101. GTP diphosphokinase (GTPDPK), EC 2.7.6.5
   ATP + GTP → AMP + Guanosine 3'-diphosphate 5'-triphosphate + H+  (cytosol)
   Genes: WP_069869766.1

102. Guanosine 3'-diphosphate 5'-triphosphate 3'-diphosphatase (GDPTPDP), EC 3.1.7.2
   Guanosine 3'-diphosphate 5'-triphosphate + H2O → GTP + Diphosphate  (cytosol)
   Genes: WP_087684222.1

103. Guanosine-5'-triphosphate,3'-diphosphate diphosphatase (GTPDPDP), EC 3.6.1.40
   Guanosine 3'-diphosphate 5'-triphosphate + H2O → H+ + Phosphate + Guanosine 3',5'-bis(diphosphate)  (cytosol)

104. Guanosine-3',5'-bis(diphosphate) 3'-diphosphatase (PPGPPDP), EC 3.1.7.2
   H2O + Guanosine 3',5'-bis(diphosphate) → GDP + Diphosphate  (cytosol)
   Genes: WP_087684222.1

105. Hydroxymethylpyrimidine kinase (ATP) (HMPK1), EC 2.7.1.49
   4-Amino-5-hydroxymethyl-2-methylpyrimidine + ATP → 4-Amino-2-methyl-5-phosphomethylpyrimidine + ADP + H+  (cytosol)
   Genes: WP_069866486.1

106. Isochorismate synthase (ICHORS), EC 5.4.4.2
   Chorismate ⇌ Isochorismate  (cytosol)

107. Isochorismatase (ICHORT), EC 3.3.2.1
   H2O + Isochorismate → 2,3-Dihydro-2,3-dihydroxybenzoate + Pyruvate  (cytosol)

108. 2,3-dihydro-2,3-dihydroxybenzoate dehydrogenase (DHBD), EC 1.3.1.28
   2,3-Dihydro-2,3-dihydroxybenzoate + NAD+ ⇌ 2,3-Dihydroxybenzoate + H+ + NADH  (cytosol)
   Genes: WP_079255660.1 or WP_079256009.1 or WP_079259082.1

109. 2,3-dihydroxybenzoate adenylate synthase (DHBS), EC 2.7.7.58
   2,3-Dihydroxybenzoate + ATP + H+ → (2,3-Dihydroxybenzoyl)adenylate + Diphosphate  (cytosol)
   Genes: WP_069865096.1

110. Enterochelin synthase (ENTCS)
   3 (2,3-Dihydroxybenzoyl)adenylate + 3 L-seryl-AMP → 6 AMP + Enterochelin + 9 H+  (cytosol)
   Genes: WP_069863917.1

111. Lipoyl(octanoyl) transferase (LIPOCT)
   H+ + Octanoyl-ACP (n-C8:0ACP) → Acyl carrier protein + Octanoate (protein bound)  (cytosol)
   Genes: WP_069869392.1

112. Lipoate synthase (LIPOS)
   [4Fe-4S] iron-sulfur cluster + 2 S-Adenosyl-L-methionine + H+ + NAD+ + Octanoate (protein bound) → [2Fe-2S] iron-sulfur cluster + 2 5'-Deoxyadenosine + 2 Fe2+ + Lipoate (protein bound) + 2 L-Methionine + NADH  (cytosol)
   Genes: WP_069869301.1

113. Biotin synthase (BTS5)
   [2Fe-2S] iron-sulfur cluster + S-Adenosyl-L-methionine + Dethiobiotin → [2Fe-1S] desulfurated iron-sulfur cluster + Biotin + 5'-Deoxyadenosine + H+ + L-Methionine  (cytosol)

114. ISC [2Fe-2S] regeneration (I2FE2SR)
   [2Fe-1S] desulfurated iron-sulfur cluster + IscS with bound sulfur + IscU scaffold protein → 4 H+ + IscS sulfur acceptor protein + IscU with bound [2Fe-2S] cluster  (cytosol)
   Genes: WP_069869950.1 and WP_079257312.1

115. ISC Cysteine desulfuration (ICYSDS)
   L-Cysteine + IscS sulfur acceptor protein → L-Alanine + IscS with bound sulfur  (cytosol)
   Genes: WP_079257312.1 or WP_079259078.1

116. ISC [2Fe-2S] Synthesis II (I2FE2SS2)
   FADH2 + 2 Fe2+ + 2 IscS with bound sulfur + IscU with bound [2Fe-2S] cluster → FAD + 6 H+ + 2 IscS sulfur acceptor protein + IscU with two bound [2Fe-2S] clusters  (cytosol)

117. ISC [4Fe-4S] Reduction (I4FE4SR)
   FADH2 + 2 H+ + IscU with two bound [2Fe-2S] clusters → FAD + IscU with bound [4Fe-4S] cluster  (cytosol)
   Genes: WP_069869950.1

118. ISC [4Fe-4S] Transfer (I4FE4ST)
   4 H+ + IscU with bound [4Fe-4S] cluster → [4Fe-4S] iron-sulfur cluster + IscU scaffold protein  (cytosol)
   Genes: WP_020871998.1 and WP_069869950.1

119. ISC [2Fe-2S] Transfer (I2FE2ST)
   4 H+ + IscU with bound [2Fe-2S] cluster → [2Fe-2S] iron-sulfur cluster + IscU scaffold protein  (cytosol)
   Genes: WP_020871998.1 and WP_069869950.1

120. 5'-deoxyadenosine nuclosidase (5DOAN)
   5'-Deoxyadenosine + H2O → 5'-deoxyribose + Adenine  (cytosol)

121. 3-methyl-2-oxobutanoate hydroxymethyltransferase (MOHMT), EC 2.1.2.11
   3-Methyl-2-oxobutanoate + H2O + 5,10-Methylenetetrahydrofolate → 2-Dehydropantoate + 5,6,7,8-Tetrahydrofolate  (cytosol)
   Genes: WP_069869258.1

122. 2-dehydropantoate 2-reductase (DPR), EC 1.1.1.169
   2-Dehydropantoate + H+ + NADPH → NADP+ + (R)-Pantoate  (cytosol)
   Genes: WP_069866553.1 or WP_079260024.1 or WP_079260254.1

123. NAD diphosphatase (NADDP), EC 3.6.1.9
   H2O + NAD+ → AMP + 2 H+ + NMN  (cytosol)
   Genes: WP_069864258.1 or WP_069866579.1

124. Nicotinamide-nucleotide amidase (NMNDA), EC 3.5.1.42
   H2O + NMN → Ammonium + Nicotinate D-ribonucleotide  (cytosol)

125. NMN nucleosidase (NMNN), EC 3.2.2.14
   H2O + NMN → H+ + Nicotinamide + Alpha-D-Ribose 5-phosphate  (cytosol)

126. Nicotinamidase (NNAM), EC 3.5.1.19
   H2O + Nicotinamide → Nicotinate + Ammonium  (cytosol)
   Genes: WP_079256866.1 or WP_079257830.1

127. NAD kinase (NADK), EC 2.7.1.23
   ATP + NAD+ → ADP + H+ + NADP+  (cytosol)
   Genes: WP_069868751.1 or WP_079256215.1

128. NAD nucleosidase (NADN), EC 3.5.1.-
   H2O + NAD+ → ADPribose + H+ + Nicotinamide  (cytosol)

129. NAD synthase (nh3) (NADS1), EC 6.3.1.5
   ATP + Deamino-NAD+ + Ammonium → AMP + H+ + NAD+ + Diphosphate  (cytosol)
   Genes: WP_079257354.1

130. Octanoate non-lipoylated apo domain ligase (OCTNLL)
   ATP + H+ + Octanoate (n-C8:0) → AMP + Octanoate (protein bound) + Diphosphate  (cytosol)
   Genes: WP_079256367.1

131. Ribosylnicotinamide kinase (RNMK), EC 2.7.1.22
   ATP + N Ribosylnicotinamide C11H15N2O5 → ADP + H+ + NMN  (cytosol)
   Genes: WP_079259849.1

132. (L-seryl)adenylate synthase (SERASr)
   ATP + H+ + L-Serine ⇌ Diphosphate + L-seryl-AMP  (cytosol)
   Genes: WP_079257844.1

133. O-succinylbenzoate-CoA synthase (SUCBZS), EC 4.2.1.113
   2-Succinyl-6-hydroxy-2,4-cyclohexadiene-1-carboxylate → H2O + O-Succinylbenzoate  (cytosol)
   Genes: WP_079256256.1

134. O-succinylbenzoate-CoA ligase (SUCBZL), EC 6.2.1.26
   ATP + CoA + O-Succinylbenzoate → AMP + Diphosphate + O-Succinylbenzoyl-CoA  (cytosol)
   Genes: WP_079256564.1